One subsystem of AGORA2 Gemella morbillorum M424, a genome-scale metabolic model of Gemella morbillorum M424, version 2.01: 14 reactions and 6 genes.
Reactions are grouped by the subsystem they have in other AGORA2 strains.

1. beta-fructofuranosidase, EC 3.2.1.26
   H2O + Sucrose 6-phosphate -> D-Fructose + D-Glucose 6-phosphate  (cytoplasm)
   Genes: g.2334.peg.1390

2. glycogen synthase (ADPGlc), EC 2.4.1.21
   ADP alpha-D-glucoside(2-) -> ADP + Glycogen + H+  (cytoplasm)
   Genes: g.2334.peg.1296

3. glycogen phosphorylase
   Glycogen + phosphate -> D-Glucose 1-phosphate  (cytoplasm)
   Genes: g.2334.peg.1499 or g.2334.peg.1532

4. 3 phospho D glyceroyl phosphate alpha D glucose 1 phosphate 6 phosphotransferase
   3-Phospho-D-glyceroyl phosphate + D-Glucose 1-phosphate <-> 3-Phospho-D-glycerate + Alpha-D-Glucose 1,6-bisphosphate  (cytoplasm)
   Genes: g.2334.peg.203

5. Maltodextrin phosphorylase (maltopentaose), EC 2.4.1.1
   maltopentaose + phosphate <-> D-Glucose 1-phosphate + Maltotetraose  (cytoplasm)
   Genes: g.2334.peg.1499

6. Maltodextrin phosphorylase (maltohexaose), EC 2.4.1.1
   Maltohexaose + phosphate <-> D-Glucose 1-phosphate + maltopentaose  (cytoplasm)
   Genes: g.2334.peg.1499

7. Maltodextrin phosphorylase (maltoheptaose), EC 2.4.1.1
   maltoheptaose + phosphate <-> D-Glucose 1-phosphate + Maltohexaose  (cytoplasm)
   Genes: g.2334.peg.1499

8. Amylomaltase (maltohexaose), EC 2.4.1.25
   Maltose + Maltohexaose -> D-glucose + maltoheptaose  (cytoplasm)
   Genes: g.2334.peg.1559

9. Amylomaltase (maltopentaose), EC 2.4.1.25
   Maltose + maltopentaose -> D-glucose + Maltohexaose  (cytoplasm)
   Genes: g.2334.peg.1559

10. Amylomaltase (maltotetraose), EC 2.4.1.25
   Maltose + Maltotetraose -> D-glucose + maltopentaose  (cytoplasm)
   Genes: g.2334.peg.1559

11. maltose-6-phosphate hydrolase, EC 3.2.1.122
   H2O + Maltose 6-phosphate -> D-Glucose 6-phosphate + D-glucose  (cytoplasm)

12. Maltodextrin Glucosidase (Maltotriose), EC 3.2.1.20
   H2O + maltotriose -> D-glucose + Maltose  (cytoplasm)

13. Amylomaltase (maltotriose), EC 2.4.1.25
   Maltose + maltotriose -> D-glucose + Maltotetraose  (cytoplasm)
   Genes: g.2334.peg.1559

14. pullulane hydrolysis by alpha-1,6 pullulanase and alpha-amylase, EC 3.2.1.41
   399 H2O + pullulan (n=1200 repeat units, alpha-1,4 and alph-1,6 bounds) -> 400 maltotriose  (extracellular)

Genes: g.2334.peg.1559, g.2334.peg.1390, g.2334.peg.203, g.2334.peg.1499, g.2334.peg.1532, g.2334.peg.1296

Subsystem: Starch and sucrose metabolism